Aminoacyl-tRNA biosynthesis - Pseudoalteromonas nigrifaciens
KEGG pathway png00970
Organism: Pseudoalteromonas nigrifaciens (Prokaryotes > Bacteria > other Gammaproteobacteria > Pseudoalteromonas)
Projected from a reference pathway through KEGG orthologs, so not all of it need apply to this organism.
Class: Genetic Information Processing > Translation

Reactions
L-Tyrosine => L-Tyrosyl-tRNA(Tyr). ATP + L-Tyrosine + tRNA(Tyr) <=> AMP + Diphosphate + L-Tyrosyl-tRNA(Tyr) (R02918, EC 6.1.1.1). Catalysed by tyrosyl-tRNA synthetase: tyrS (PNIG_a0658), tyrS (PNIG_a3085).
L-Alanine => L-Alanyl-tRNA. ATP + L-Alanine + tRNA(Ala) <=> AMP + Diphosphate + L-Alanyl-tRNA (R03038, EC 6.1.1.7). Catalysed by alanyl-tRNA synthetase: alaS (PNIG_a0641).
L-Arginine => L-Arginyl-tRNA(Arg). ATP + L-Arginine + tRNA(Arg) <=> AMP + Diphosphate + L-Arginyl-tRNA(Arg) (R03646, EC 6.1.1.19). Catalysed by arginyl-tRNA synthetase: argS (PNIG_a0789).
L-Asparagine => L-Asparaginyl-tRNA(Asn). ATP + L-Asparagine + tRNA(Asn) <=> AMP + Diphosphate + L-Asparaginyl-tRNA(Asn) (R03648, EC 6.1.1.22). Catalysed by asparaginyl-tRNA synthetase: asnS (PNIG_a2121).
L-Cysteine => L-Cysteinyl-tRNA(Cys). ATP + L-Cysteine + tRNA(Cys) <=> AMP + Diphosphate + L-Cysteinyl-tRNA(Cys) (R03650, EC 6.1.1.16). Catalysed by cysteinyl-tRNA synthetase: cysS (PNIG_a2732).
L-Glutamine => Glutaminyl-tRNA. ATP + L-Glutamine + tRNA(Gln) <=> AMP + Diphosphate + Glutaminyl-tRNA (R03652, EC 6.1.1.18). Catalysed by glutaminyl-tRNA synthetase: glnS (PNIG_a2149).
Glycine => Glycyl-tRNA(Gly). ATP + Glycine + tRNA(Gly) <=> AMP + Diphosphate + Glycyl-tRNA(Gly) (R03654, EC 6.1.1.14). Catalysed by glycyl-tRNA synthetase alpha chain: glyQ (PNIG_a0006); glycyl-tRNA synthetase beta chain: glyS (PNIG_a0007).
L-Histidine => L-Histidyl-tRNA(His). ATP + L-Histidine + tRNA(His) <=> AMP + Diphosphate + L-Histidyl-tRNA(His) (R03655, EC 6.1.1.21). Catalysed by histidyl-tRNA synthetase: hisS (PNIG_b0206).
L-Isoleucine => L-Isoleucyl-tRNA(Ile). ATP + L-Isoleucine + tRNA(Ile) <=> AMP + Diphosphate + L-Isoleucyl-tRNA(Ile) (R03656, EC 6.1.1.5). Catalysed by isoleucyl-tRNA synthetase: ileS (PNIG_a1107).
L-Leucine => L-Leucyl-tRNA. ATP + L-Leucine + tRNA(Leu) <=> AMP + Diphosphate + L-Leucyl-tRNA (R03657, EC 6.1.1.4). Catalysed by leucyl-tRNA synthetase: leuS (PNIG_a1249).
L-Lysine => L-Lysyl-tRNA. ATP + L-Lysine + tRNA(Lys) <=> AMP + Diphosphate + L-Lysyl-tRNA (R03658, EC 6.1.1.6). Catalysed by lysyl-tRNA synthetase, class II: lysS (PNIG_a0620).
L-Methionine => L-Methionyl-tRNA. ATP + L-Methionine + tRNA(Met) <=> AMP + Diphosphate + L-Methionyl-tRNA (R03659, EC 6.1.1.10). Catalysed by methionyl-tRNA synthetase: metG (PNIG_a1756).
L-Methionyl-tRNA + 10-Formyltetrahydrofolate <=> Tetrahydrofolate + N-Formylmethionyl-tRNA (R03940, EC 2.1.2.9). Catalysed by methionyl-tRNA formyltransferase: fmt (PNIG_a0029).
L-Phenylalanine => L-Phenylalanyl-tRNA(Phe). ATP + L-Phenylalanine + tRNA(Phe) <=> AMP + Diphosphate + L-Phenylalanyl-tRNA(Phe) (R03660, EC 6.1.1.20). Catalysed by phenylalanyl-tRNA synthetase alpha chain: pheS (PNIG_a2568); phenylalanyl-tRNA synthetase beta chain: pheT (PNIG_a2566).
L-Proline => L-Prolyl-tRNA(Pro). ATP + L-Proline + tRNA(Pro) <=> AMP + Diphosphate + L-Prolyl-tRNA(Pro) (R03661, EC 6.1.1.15). Catalysed by prolyl-tRNA synthetase: proS (PNIG_a2129).
L-Serine => L-Seryl-tRNA(Ser). ATP + L-Serine + tRNA(Ser) <=> AMP + Diphosphate + L-Seryl-tRNA(Ser) (R03662, EC 6.1.1.11). Catalysed by seryl-tRNA synthetase: serS (PNIG_a2235).
L-Threonine => L-Threonyl-tRNA(Thr). ATP + L-Threonine + tRNA(Thr) <=> AMP + Diphosphate + L-Threonyl-tRNA(Thr) (R03663, EC 6.1.1.3). Catalysed by threonyl-tRNA synthetase: thrS (PNIG_a1860).
L-Tryptophan => L-Tryptophanyl-tRNA(Trp). ATP + L-Tryptophan + tRNA(Trp) <=> AMP + Diphosphate + L-Tryptophanyl-tRNA(Trp) (R03664, EC 6.1.1.2). Catalysed by tryptophanyl-tRNA synthetase: trpS (PNIG_a3457).
L-Valine => L-Valyl-tRNA(Val). ATP + L-Valine + tRNA(Val) <=> AMP + Diphosphate + L-Valyl-tRNA(Val) (R03665, EC 6.1.1.9). Catalysed by valyl-tRNA synthetase: valS (PNIG_a3099).
L-Aspartate => L-Aspartyl-tRNA(Asp). tRNA(Asp) + L-Aspartate + ATP <=> L-Aspartyl-tRNA(Asp) + Diphosphate + AMP (R05577, EC 6.1.1.12). Catalysed by aspartyl-tRNA synthetase: aspS (PNIG_a2599).
L-Glutamate => L-Glutamyl-tRNA(Glu). tRNA(Glu) + L-Glutamate + ATP <=> L-Glutamyl-tRNA(Glu) + Diphosphate + AMP (R05578, EC 6.1.1.17). Catalysed by glutamyl-tRNA synthetase: gltX (PNIG_a0761).
L-Serine => L-Seryl-tRNA(Sec). ATP + L-Serine + tRNA(Sec) <=> AMP + Diphosphate + L-Seryl-tRNA(Sec) (R08218, EC 6.1.1.11). Catalysed by seryl-tRNA synthetase: serS.

Other genes on the map
PNIG_aR030: tRNA-Ala [K14218]
PNIG_aR057: tRNA-Ala [K14218]
PNIG_aR036: tRNA-Ala [K14218]
PNIG_aR042: tRNA-Ala [K14218]
PNIG_aR132: tRNA-Ala [K14218]
PNIG_aR079: tRNA-Arg [K14219]
PNIG_aR076: tRNA-Arg [K14219]
PNIG_aR054: tRNA-Arg [K14219]
PNIG_aR044: tRNA-Arg [K14219]
PNIG_aR045: tRNA-Arg [K14219]
PNIG_aR046: tRNA-Arg [K14219]
PNIG_aR047: tRNA-Arg [K14219]
PNIG_aR109: tRNA-Asn [K14220]
PNIG_aR110: tRNA-Asn [K14220]
PNIG_aR111: tRNA-Asn [K14220]
PNIG_aR112: tRNA-Asn [K14220]
PNIG_aR083: tRNA-Asp [K14221]
PNIG_aR084: tRNA-Asp [K14221]
PNIG_aR085: tRNA-Asp [K14221]
PNIG_aR086: tRNA-Asp [K14221]
PNIG_aR087: tRNA-Asp [K14221]
PNIG_aR088: tRNA-Asp [K14221]
PNIG_aR089: tRNA-Asp [K14221]
PNIG_aR091: tRNA-Cys [K14222]
PNIG_aR096: tRNA-Cys [K14222]
PNIG_aR123: tRNA-Gln [K14223]
PNIG_aR126: tRNA-Gln [K14223]
PNIG_aR128: tRNA-Gln [K14223]
PNIG_aR130: tRNA-Gln [K14223]
PNIG_aR058: tRNA-Glu [K14224]
PNIG_aR059: tRNA-Glu [K14224]
PNIG_aR060: tRNA-Glu [K14224]
PNIG_aR061: tRNA-Glu [K14224]
PNIG_aR062: tRNA-Glu [K14224]
PNIG_aR063: tRNA-Glu [K14224]
PNIG_aR064: tRNA-Glu [K14224]
PNIG_aR065: tRNA-Glu [K14224]
PNIG_aR066: tRNA-Glu [K14224]
PNIG_aR038: tRNA-Gly [K14225]
PNIG_aR039: tRNA-Gly [K14225]
PNIG_aR040: tRNA-Gly [K14225]
PNIG_aR090: tRNA-Gly [K14225]
PNIG_aR093: tRNA-Gly [K14225]
PNIG_aR095: tRNA-Gly [K14225]
PNIG_aR074: tRNA-Gly [K14225]
PNIG_aR080: tRNA-His [K14226]
PNIG_aR131: tRNA-His [K14226]
PNIG_aR029: tRNA-Ile [K14227]
PNIG_aR035: tRNA-Ile [K14227]
PNIG_aR041: tRNA-Ile [K14227]
PNIG_aR092: tRNA-Leu [K14228]
PNIG_aR094: tRNA-Leu [K14228]
PNIG_aR097: tRNA-Leu [K14228]
PNIG_aR122: tRNA-Leu [K14228]
PNIG_aR125: tRNA-Leu [K14228]
PNIG_aR127: tRNA-Leu [K14228]
PNIG_aR129: tRNA-Leu [K14228]
PNIG_aR055: tRNA-Leu [K14228]
PNIG_aR077: tRNA-Leu [K14228]
PNIG_aR098: tRNA-Lys [K14229]
PNIG_aR099: tRNA-Lys [K14229]
PNIG_aR100: tRNA-Lys [K14229]
PNIG_aR101: tRNA-Lys [K14229]
PNIG_aR102: tRNA-Lys [K14229]
PNIG_aR103: tRNA-Lys [K14229]
PNIG_aR031: tRNA-Met [K14230]
PNIG_aR032: tRNA-Met [K14230]
PNIG_aR033: tRNA-Met [K14230]
PNIG_aR037: tRNA-Met [K14230]
PNIG_aR056: tRNA-Met [K14230]
PNIG_aR121: tRNA-Met [K14230]
PNIG_aR124: tRNA-Met [K14230]
PNIG_aR050: tRNA-Phe [K14231]
PNIG_aR048: tRNA-Phe [K14231]
PNIG_aR052: tRNA-Phe [K14231]
PNIG_aR071: tRNA-Pro [K14232]
PNIG_aR078: tRNA-Pro [K14232]
PNIG_aR081: tRNA-Pro [K14232]
PNIG_aR082: tRNA-Pro [K14232]
PNIG_aR067: tRNA-Ser [K14233]
PNIG_aR105: tRNA-Ser [K14233]
PNIG_aR106: tRNA-Ser [K14233]
PNIG_aR133: tRNA-Ser [K14233]
PNIG_aR043: tRNA-Ser [K14233]
PNIG_aR134: tRNA-Ser [K14233]
PNIG_aR104: tRNA-Ser [K14233]
PNIG_aR075: tRNA-Thr [K14234]
PNIG_aR049: tRNA-Thr [K14234]
PNIG_aR051: tRNA-Thr [K14234]
PNIG_aR072: tRNA-Thr [K14234]
PNIG_aR034: tRNA-Trp [K14235]
PNIG_aR053: tRNA-Trp [K14235]
PNIG_aR073: tRNA-Tyr [K14236]
PNIG_aR107: tRNA-Tyr [K14236]
PNIG_aR108: tRNA-Tyr [K14236]
PNIG_aR113: tRNA-Val [K14237]
PNIG_aR114: tRNA-Val [K14237]
PNIG_aR115: tRNA-Val [K14237]
PNIG_aR116: tRNA-Val [K14237]
PNIG_aR117: tRNA-Val [K14237]
PNIG_aR118: tRNA-Val [K14237]
PNIG_aR119: tRNA-Val [K14237]
PNIG_aR068: tRNA-Val [K14237]
PNIG_aR069: tRNA-Val [K14237]
PNIG_aR070: tRNA-Val [K14237]
